Path2Models BMID000000140258: Glycosphingolipid biosynthesis - ganglio series
Organism: Branchiostoma floridae
13 reactions and 8 genes.
The model assigns no subsystems; reactions are grouped by the KEGG pathway of their KEGG reaction, so a group may be only a fragment of its pathway. Arrows are two-way because the pipeline did not curate directions.

- alpha-Neu5Ac-(2->3)-beta-Gal-(1->3)-beta-GalNAc-(1->4)-[alpha-Neu5Ac-(2->8)-alpha-Neu5Ac-(2->3)]-beta-Gal-(1->4)-beta-Glc-(1<->1')-Cer + CMP <-> CMP-N-acetyl-beta-neuraminate + beta-Gal-(1->3)-beta-GalNAc-(1->4)-[alpha-Neu5Ac-(2->8)-alpha-Neu5Ac-(2->3)]-beta-Gal-(1->4)-beta-Glc-(1<->1')-Cer in the intracellular. R05116 (EC 2.4.99.4), encoded by BRAFLDRAFT_92867.
- CMP-N-acetyl-beta-neuraminate + alpha-N-acetylneuraminosyl-(2->8)-alpha-N-acetylneuraminosyl-(2->3)-beta-D-galactosyl-(1->4)-beta-D-glucosyl-(1<->1')-ceramide <-> CMP + alpha-Neu5Ac-(2->8)-alpha-Neu5Ac-(2->8)-alpha-Neu5Ac-(2->3)-beta-Gal-(1->4)-beta-Glc-(1->1')-Cer in the intracellular. MNXR36245_i, encoded by BRAFLDRAFT_209885 or BRAFLDRAFT_249937.
- UDP + MNXM9290 <-> alpha-Neu5Ac-(2->8)-alpha-Neu5Ac-(2->8)-alpha-Neu5Ac-(2->3)-beta-Gal-(1->4)-beta-Glc-(1->1')-Cer + UDP-N-acetyl-alpha-D-galactosamine in the intracellular. MNXR59979_i (EC 2.4.1.92), encoded by BRAFLDRAFT_220849 or BRAFLDRAFT_235593.
- lactosyl-N-acylsphingosine + UDP-N-acetyl-alpha-D-galactosamine <-> H(+) + UDP + N-acetyl-beta-D-galactosyl-(1->4)-beta-D-galactosyl-(1->4)-beta-D-glucosylceramide in the intracellular. UDP-N-Acetyl-D-galactosamine:(N-acetylneuraminyl)-D-galactosyl--D-glucosylceramide N-acetyl-D-galactrosaminyltransferase (EC 2.4.1.92), encoded by BRAFLDRAFT_220849 or BRAFLDRAFT_235593.
- H(+) + UDP + beta-D-GalNAc-(1->4)-[alpha-Neu5Ac-(2->3)]-beta-D-Gal-(1->4)-beta-D-Glc-(1<->1')-Cer <-> UDP-N-acetyl-alpha-D-galactosamine + alpha-N-acetylneuraminyl-(2->3)-alpha-D-galactosyl-(1->4)-beta-D-glucosyl-(1<->1)-ceramide in the intracellular. (N-Acetylneuraminyl)-galactosylglucosylceramide N-acetylgalactosaminyltransferase (EC 2.4.1.165, 2.4.1.92), encoded by BRAFLDRAFT_220849 or BRAFLDRAFT_235593 or BRAFLDRAFT_210447 or BRAFLDRAFT_230606.
- H2O + beta-D-GalNAc-(1->4)-[alpha-Neu5Ac-(2->3)]-beta-D-Gal-(1->4)-beta-D-Glc-(1<->1')-Cer <-> N-acetyl-D-galactosamine + alpha-N-acetylneuraminyl-(2->3)-alpha-D-galactosyl-(1->4)-beta-D-glucosyl-(1<->1)-ceramide in the intracellular. N-Acetyl-D-galactosaminyl-(N-acetylneuraminyl)-D-galactosyl-D- glucosylceramide N-acetylhexosaminohydrolase (EC 3.2.1.52), encoded by BRAFLDRAFT_210447 or BRAFLDRAFT_230606 or BRAFLDRAFT_220849 or BRAFLDRAFT_235593.
- CMP-N-acetyl-beta-neuraminate + alpha-N-acetylneuraminyl-(2->3)-alpha-D-galactosyl-(1->4)-beta-D-glucosyl-(1<->1)-ceramide <-> CMP + alpha-N-acetylneuraminosyl-(2->8)-alpha-N-acetylneuraminosyl-(2->3)-beta-D-galactosyl-(1->4)-beta-D-glucosyl-(1<->1')-ceramide in the intracellular. CMP-N-acetylneuraminate:alpha-N-acetylneuraminyl-2,3-beta-D-galactoside alpha-2,8-N-acetylneuraminyltransferase (EC 2.4.99.8), encoded by BRAFLDRAFT_209885 or BRAFLDRAFT_249937.
- H(+) + UDP + beta-GalNAc-(1->4)-[alpha-Neu5Ac-(2->8)-alpha-Neu5Ac-(2->3)]-beta-Gal-(1->4)-beta-Glc-(1<->1')-Cer <-> alpha-N-acetylneuraminosyl-(2->8)-alpha-N-acetylneuraminosyl-(2->3)-beta-D-galactosyl-(1->4)-beta-D-glucosyl-(1<->1')-ceramide + UDP-N-acetyl-alpha-D-galactosamine in the intracellular. (N-Acetylneuraminyl)-galactosylglucosylceramide N-acetylgalactosaminyltransferase (EC 2.4.1.92), encoded by BRAFLDRAFT_220849 or BRAFLDRAFT_235593.
- beta-D-galactosyl-(1->3)-beta-D-N-acetyl-galactosaminyl-(1->4)-[alpha-N-acetylneuraminyl-(2->3)]-beta-D-galactosyl-(1->4)-beta-D-glucosyl-(1<->1')-ceramide + CMP-N-acetyl-beta-neuraminate <-> CMP + alpha-N-acetylneuraminosyl-(2->3)-beta-D-galactosyl-(1->3)-N-acetyl-beta-D-galactosaminyl-(1->4)-[alpha-N-acetylneuraminosyl-(2->3)]-beta-D-galactosyl-(1->4)-beta-D-glucosylceramide in the intracellular. CMP-N-acetylneuraminate:D-galactosyl-N-acetyl-D-galactosaminyl-(N-acetylneuraminyl)-D-galactosyl-D-glucosylceramide N-acetylneuraminyltransferase (EC 2.4.99.2, 2.4.99.4), encoded by BRAFLDRAFT_92867.
- CMP-N-acetyl-beta-neuraminate + beta-D-Gal-(1->3)-beta-D-GalNAc-(1->4)-beta-D-Gal-(1->4)-beta-D-Glc-(1<->1')-Cer <-> CMP + MNXM7894 in the intracellular. MNXR16393_i (EC 2.4.99.4), encoded by BRAFLDRAFT_92867.
- CMP-N-acetyl-beta-neuraminate + MNXM9302 <-> CMP + MNXM9260 in the intracellular. MNXR16391_i, encoded by BRAFLDRAFT_92867.
- beta-D-galactosyl-(1->3)-beta-D-N-acetyl-galactosaminyl-(1->4)-[alpha-N-acetylneuraminyl-(2->3)]-beta-D-galactosyl-(1->4)-beta-D-glucosyl-(1<->1')-ceramide + H2O <-> D-galactopyranose + beta-D-GalNAc-(1->4)-[alpha-Neu5Ac-(2->3)]-beta-D-Gal-(1->4)-beta-D-Glc-(1<->1')-Cer in the intracellular. D-Galactosyl-N-acetyl-D-galactosaminyl-(N-acetylneuraminyl)-D- galactosyl-D-glucosylceramide galactohydrolase (EC 3.2.1.23), encoded by BRAFLDRAFT_122758.
- H(+) + beta-D-galactosyl-(1->3)-beta-D-N-acetyl-galactosaminyl-(1->4)-[alpha-N-acetylneuraminyl-(2->3)]-beta-D-galactosyl-(1->4)-beta-D-glucosyl-(1<->1')-ceramide + UDP <-> UDP-alpha-D-galactose + beta-D-GalNAc-(1->4)-[alpha-Neu5Ac-(2->3)]-beta-D-Gal-(1->4)-beta-D-Glc-(1<->1')-Cer in the intracellular. UDPgalactose:N-acetyl-D-galactosaminyl-(N-acetylneuraminyl)-D-galactosyl-D-glucosyl-N-acylsphingosine beta-1,3-D-galactosyltransferase (EC 2.4.1.62), encoded by BRAFLDRAFT_122758.